Isopentenyl diphosphate biosynthesis via DXP pathway in Clostridium saccharoperbutylacetonicum N1-4(HMT)

Class: Isoprenoid biosynthesis. Proteins placed by automatic annotation (unreviewed entries).

Sub-pathway: isopentenyl diphosphate from 1-deoxy-D-xylulose 5-phosphate
Step 1 of 6: 1-deoxy-D-xylulose-5-phosphate reductoisomerase (EC 1.1.1.267). Genes: dxr (Cspa_c13330, M1LQE9)
  2-C-methyl-D-erythritol 4-phosphate + NADP(+) = 1-deoxy-D-xylulose 5-phosphate + NADPH + H(+) [RHEA:13717]
Step 2 of 6: 2-C-methyl-D-erythritol 4-phosphate cytidylyltransferase (EC 2.7.7.60). Genes: ispD (Cspa_c01650, M1M7P4)
  2-C-methyl-D-erythritol 4-phosphate + CTP + H(+) = 4-CDP-2-C-methyl-D-erythritol + diphosphate [RHEA:13429]
Step 3 of 6: 4-(cytidine 5'-diphospho)-2-C-methyl-D-erythritol kinase (EC 2.7.1.148). Genes: ispE (Cspa_c06000, M1MS25)
  4-CDP-2-C-methyl-D-erythritol + ATP = 4-CDP-2-C-methyl-D-erythritol 2-phosphate + ADP + H(+) [RHEA:18437]
Step 4 of 6: 2-C-methyl-D-erythritol 2,4-cyclodiphosphate synthase (EC 4.6.1.12). Genes: ispF (Cspa_c03350, M1MCL1)
  4-CDP-2-C-methyl-D-erythritol 2-phosphate = 2-C-methyl-D-erythritol 2,4-cyclic diphosphate + CMP [RHEA:23864]
Step 5 of 6: (E)-4-hydroxy-3-methylbut-2-enyl-diphosphate synthase (flavodoxin) (EC 1.17.7.3). Genes: ispG (Cspa_c13350, M1MU83)
  (2E)-4-hydroxy-3-methylbut-2-enyl diphosphate + oxidized [flavodoxin] + H2O + 2 H(+) = 2-C-methyl-D-erythritol 2,4-cyclic diphosphate + reduced [flavodoxin] [RHEA:43604]
Step 6 of 6: 4-hydroxy-3-methylbut-2-enyl diphosphate reductase (EC 1.17.7.4). Genes: ispH1 (Cspa_c32970, M1MLC8)
  dimethylallyl diphosphate + 2 oxidized [2Fe-2S]-[ferredoxin] + H2O = (2E)-4-hydroxy-3-methylbut-2-enyl diphosphate + 2 reduced [2Fe-2S]-[ferredoxin] + 2 H(+) [RHEA:24825]
  isopentenyl diphosphate + 2 oxidized [2Fe-2S]-[ferredoxin] + H2O = (2E)-4-hydroxy-3-methylbut-2-enyl diphosphate + 2 reduced [2Fe-2S]-[ferredoxin] + 2 H(+) [RHEA:24488]
